Molybdopterin biosynthesis in Algoriphagus iocasae

Class: Cofactor biosynthesis. Proteins placed by automatic annotation (unreviewed entries).

Member: molybdopterin molybdotransferase (EC 2.10.1.1). Genes: FHS59_002191 (A0A841MI65)
  adenylyl-molybdopterin + molybdate = Mo-molybdopterin + AMP + H(+) [RHEA:35047]
Member: GTP 3',8-cyclase (EC 4.1.99.22). Genes: FHS59_002197 (A0A841MMA1)
  GTP + AH2 + S-adenosyl-L-methionine = (8S)-3',8-cyclo-7,8-dihydroguanosine 5'-triphosphate + 5'-deoxyadenosine + L-methionine + A + H(+) [RHEA:49576]
Other members. Genes: FHS59_002196 (A0A841MVF1)
